Pilra
Organism: Mus musculus (translated from human by orthology)
Evidence: text mining, prediction, high-throughput screens or automatic expansion of pathway diagrams; not curated as such by hand
Identifier: Q2YFS3
Protein name: Paired immunoglobulin-like type 2 receptor alpha

Text-mined or predicted regulation:
- Transcription factors without a cited paper, each regulates transcription of Pilra: Cebpa, Ctcf, E2f1, Egr1, Ets1, Fos, Foxa1, Foxp1, Gata3, Prdm14, Stat1, Tfap2c, Znf263 [PAZAR, DoRothEA confidence D]; Ebf1, Nfya, Nfyb [ENCODE-proximal]; Mynn [ReMap, DoRothEA confidence D]; Spi1 [ARACNe-GTEx, PAZAR, DoRothEA confidence D]